1,4-dihydroxy-2-naphthoate biosynthesis in Photobacterium galatheae

Class: Quinol/quinone metabolism. Proteins placed by automatic annotation (unreviewed entries).

Sub-pathway: 1,4-dihydroxy-2-naphthoate from chorismate
Step 1 of 7: isochorismate synthase (EC 5.4.4.2). Genes: menF (EA58_01725, A0A066RSC5)
  chorismate = isochorismate [RHEA:18985]
Step 2 of 7: 2-succinyl-5-enolpyruvyl-6-hydroxy-3-cyclohexene-1-carboxylic-acid synthase (EC 2.2.1.9). Genes: menD (EA58_01720, A0A066RSM6)
  isochorismate + 2-oxoglutarate + H(+) = 5-enolpyruvoyl-6-hydroxy-2-succinyl-cyclohex-3-ene-1-carboxylate + CO2 [RHEA:25593]
Step 3 of 7: 2-succinyl-6-hydroxy-2,4-cyclohexadiene-1-carboxylate synthase (EC 4.2.99.20). Genes: menH (EA58_01715, A0A066S140)
  5-enolpyruvoyl-6-hydroxy-2-succinyl-cyclohex-3-ene-1-carboxylate = (1R,6R)-6-hydroxy-2-succinyl-cyclohexa-2,4-diene-1-carboxylate + pyruvate [RHEA:25597]
Step 6 of 7: 1,4-dihydroxy-2-naphthoyl-CoA synthase (EC 4.1.3.36). Genes: menB (EA58_01710, A0A066S088)
  2-succinylbenzoyl-CoA + H(+) = 1,4-dihydroxy-2-naphthoyl-CoA + H2O [RHEA:26562]
